Organism: Rhizopus azygosporus. Proteins placed by automatic annotation (unreviewed entries).

Member: trehalose-phosphatase (EC 3.1.3.12). Genes: TPS2_2 (CU097_004049, A0A367J5C7), TPS2_5 (CU097_006687, A0A367J9L6)
  alpha,alpha-trehalose 6-phosphate + H2O = alpha,alpha-trehalose + phosphate [RHEA:23420]

Pathway: trehalose biosynthesis (glycan biosynthesis) in Rhizopus azygosporus.
